Chorismate biosynthesis in Streptomyces antimycoticus

Class: Metabolic intermediate biosynthesis. Proteins placed by automatic annotation (unreviewed entries).

Sub-pathway: chorismate from D-erythrose 4-phosphate and phosphoenolpyruvate
Step 1 of 7: 3-deoxy-7-phosphoheptulonate synthase (EC 2.5.1.54). Genes: SANT12839_025130 (A0A4D4JXS5), aroH (SANT12839_029990, A0A4D4K6V3)
  D-erythrose 4-phosphate + phosphoenolpyruvate + H2O = 7-phospho-2-dehydro-3-deoxy-D-arabino-heptonate + phosphate [RHEA:14717]
Step 2 of 7: 3-dehydroquinate synthase (EC 4.2.3.4). Genes: aroB_2 (SANT12839_078290, A0A4D4KKQ9)
  7-phospho-2-dehydro-3-deoxy-D-arabino-heptonate = 3-dehydroquinate + phosphate [RHEA:21968]
Step 3 of 7: 3-dehydroquinate dehydratase (EC 4.2.1.10). Genes: rifJ_1 (SANT12839_010290, A0A4D4K1K4), aroQ (SANT12839_086060, A0A4D4KHS6), rifJ_2 (SANT12839_078950, A0A4D4KMB7)
  3-dehydroquinate = 3-dehydroshikimate + H2O [RHEA:21096]
Step 4 of 7: shikimate dehydrogenase (NADP(+)) (EC 1.1.1.25). Genes: aroE_1 (SANT12839_060320, A0A4D4KEB0)
  shikimate + NADP(+) = 3-dehydroshikimate + NADPH + H(+) [RHEA:17737]
Step 5 of 7: shikimate kinase (EC 2.7.1.71). Genes: aroK (SANT12839_078280, A0A4D4KJG9)
  shikimate + ATP = 3-phosphoshikimate + ADP + H(+) [RHEA:13121]
Step 6 of 7: 3-phosphoshikimate 1-carboxyvinyltransferase (EC 2.5.1.19). Genes: aroA1 (SANT12839_062470, A0A4D4K8R8)
  3-phosphoshikimate + phosphoenolpyruvate = 5-O-(1-carboxyvinyl)-3-phosphoshikimate + phosphate [RHEA:21256]
Step 7 of 7: chorismate synthase (EC 4.2.3.5). Genes: aroC (SANT12839_078270, A0A4D4KDB1)
  5-O-(1-carboxyvinyl)-3-phosphoshikimate = chorismate + phosphate [RHEA:21020]
